Protein modification > lipidation > glycophosphatidylinositol (GPI) anchor addition > GPI transamidase complex > component PIG-K
Daucus carota, MapMan bin assignment (PLAZA 5.0)

Identifier: 18.3.4.2.1
Parent bin: Protein modification > lipidation > glycophosphatidylinositol (GPI) anchor addition > GPI transamidase complex

Genes assigned to this bin (1):
- DCAR_010735
